Glutathione biosynthesis in Kushneria phosphatilytica

Class: Sulfur metabolism. Proteins placed by automatic annotation (unreviewed entries).

Sub-pathway: glutathione from L-cysteine and L-glutamate
Step 1 of 2: glutamate--cysteine ligase (EC 6.3.2.2). Genes: gshA (FY550_11825, A0A1S1NW56)
  L-cysteine + L-glutamate + ATP = gamma-L-glutamyl-L-cysteine + ADP + phosphate + H(+) [RHEA:13285]
Step 2 of 2: glutathione synthase (EC 6.3.2.3). Genes: gshB (FY550_00275, A0A1S1NU41)
  gamma-L-glutamyl-L-cysteine + glycine + ATP = glutathione + ADP + phosphate + H(+) [RHEA:13557]
